Carbohydrate-active enzymes of one genome, by CAZy family (locus or protein name [GenBank protein]).
Glycoside Hydrolases (GH) in 12 proteins; GlycosylTransferases (GT) in 17 proteins; Polysaccharide Lyases (PL) in 1 proteins; Carbohydrate Esterases (CE) in 1 proteins; Carbohydrate-Binding Modules (CBM) in 4 proteins

GH1 (2): F2X79_06160 [QER20633.1]; F2X79_09800 (LacG) [QER21191.1]
GH13 (2): F2X79_05190 (TreC) [QER20485.1]; F2X79_13360 [QER21690.1]
GH32 (1): F2X79_10645 [QER21313.1]
GH73 (3): F2X79_09230 [QER21867.1]; F2X79_02550 [QER20095.1]; F2X79_12020 [QER21490.1]
GH170 (1): F2X79_06520 [QER21820.1]
GHnc (3): F2X79_10325 (SceD) [QER21264.1]; F2X79_10875 [QER21349.1]; F2X79_07875 (IsaA) [QER20891.1]
GT2 (3): F2X79_07905 [QER20896.1]; F2X79_03880 [QER20293.1]; F2X79_04210 [QER20346.1]
GT4 (5): F2X79_06655 [QER20706.1]; F2X79_07415 (GtfA) [QER20821.1]; F2X79_02645 [QER20109.1]; F2X79_00260 (BshA) [QER21711.1]; F2X79_04605 [QER20404.1]
GT8 (1): F2X79_07420 (GtfB) [QER20822.1]
GT26 (1): F2X79_04230 [QER20350.1]
GT28 (2): F2X79_02755 [QER20125.1]; F2X79_00470 [QER19806.1]
GT51 (3): F2X79_00300 [QER19778.1]; F2X79_11320 [QER21416.1]; F2X79_12265 [QER21525.1]
GT119 (2): F2X79_02235 [QER20048.1]; F2X79_10395 [QER21276.1]
PL8 (1): F2X79_09725 [QER21178.1]
CE9 (1): F2X79_03895 (NagA) [QER20296.1]
CBM50 (2): F2X79_01420 [QER19933.1]; F2X79_03590 [QER20245.1]
CBM50+CBM50 (1): F2X79_04085 [QER20326.1]
CBM50+CBM50+CBM50 (1): F2X79_05245 (AaA) [QER20493.1]

Name of this entry: Staphylococcus aureus GHA5.